# Taurine and hypotaurine metabolism - Stenotrophomonas geniculata
KEGG pathway sgen00430
Organism: Stenotrophomonas geniculata (Prokaryotes > Bacteria > other Gammaproteobacteria > Stenotrophomonas)
The steps and any description are KEGG's general ones. This genome's genes are matched to them by orthology.
Class: Metabolism > Metabolism of other amino acids

Reactions
L-Glutamate => 2-Oxoglutarate. L-Glutamate + NAD+ + H2O <=> 2-Oxoglutarate + Ammonia + NADH + H+ (R00243, EC 1.4.1.2). Catalysed by glutamate dehydrogenase: RKE57_13640.
Taurine => 5-L-Glutamyl-taurine. (5-L-Glutamyl)-peptide + Taurine <=> Peptide + 5-L-Glutamyl-taurine (R01687, EC 2.3.2.2). Catalysed by gamma-glutamyltranspeptidase / glutathione hydrolase: ggt (RKE57_08330), ggt (RKE57_17350).
